(S)-allantoin degradation in Streptomyces dangxiongensis

Class: Nitrogen metabolism. Proteins placed by automatic annotation (unreviewed entries).

Sub-pathway: (S)-ureidoglycolate from allantoate (aminidohydrolase route)
Step 1 of 1: allantoicase (EC 3.5.3.4). Genes: alc (D9753_06750, A0A3G2J8S6)
  allantoate + H2O = (S)-ureidoglycolate + urea [RHEA:11016]
